# Folate transport and metabolism - Paraburkholderia megapolitana
KEGG pathway pmeg04981
Organism: Paraburkholderia megapolitana (Prokaryotes > Bacteria > Betaproteobacteria > Paraburkholderia)
The steps and any description are KEGG's general ones. This genome's genes are matched to them by orthology.
Class: Organismal Systems > Digestive system

[Genes]
  FNZ07_32315: 5-formyltetrahydrofolate cyclo-ligase [K01934; EC 6.3.3.2]
  FNZ07_27785: dihydrofolate reductase [K00287; EC 1.5.1.3]
  FNZ07_10350: serine hydroxymethyltransferase [K00600; EC 2.1.2.1]
  FNZ07_16605: serine hydroxymethyltransferase [K00600; EC 2.1.2.1]
  FNZ07_27735: thymidylate synthase [K00560; EC 2.1.1.45]
  metH (FNZ07_14975): methionine synthase [K00548; EC 2.1.1.13]
  FNZ07_14980: 5-methyltetrahydrofolate--homocysteine methyltransferase [K00548; EC 2.1.1.13]
